Root structure development

Organism: Triticum aestivum
Source: Plant Reactome R-TAE-9640032; GO: root development (GO:0048364)

Inferred computationally, by protein orthology, from the curated rice pathway; names of forms and residue numbers follow that pathway's proteins.

Parent pathway: Vegetative structure development
Contains the pathways:
- Development of root hair
- Primary root development
- Crown root development
- Lateral root development
- Root elongation

Genes (sub-pathways included) (112): GATB, LOC123045894, LOC123046987, LOC123053633, LOC123053772, LOC123058735, LOC123060839, LOC123060946, LOC123061956, LOC123062082, LOC123062513, LOC123062642, LOC123062863, LOC123063379, LOC123069420, LOC123069544, LOC123070651, LOC123070807, LOC123070931, LOC123071323, LOC123071704, LOC123071709, LOC123073711, LOC123074928, LOC123078028, LOC123079066, LOC123079664, LOC123080307, LOC123083520, LOC123091135, LOC123092400, LOC123096140, LOC123097721, LOC123097815, LOC123104164, LOC123104942, LOC123112402, LOC123112456, LOC123112906, LOC123113245, LOC123113272, LOC123122426, LOC123122753, LOC123122787, LOC123127444, LOC123131889, LOC123132127, LOC123135178, LOC123135870, LOC123136147, LOC123138834, LOC123143669, LOC123144553, LOC123145816, LOC123147367, LOC123148660, LOC123149832, LOC123150174, LOC123150605, LOC123151232, LOC123151613, LOC123154872, LOC123156523, LOC123156822, LOC123160064, LOC123160721, LOC123167204, LOC123167304, LOC123167539, LOC123181494, LOC123181868, LOC123183405, LOC123186278, LOC123189524, LOC123189651, LOC543008, LOC543088, LOC778395, TraesCS1A02G091300, TraesCS1A02G196100, TraesCS1A02G242800, TraesCS1B02G119100, TraesCS1B02G210700, TraesCS1B02G254300, TraesCS1D02G099900, TraesCS2A02G497300, TraesCS2B02G354800, TraesCS2B02G523400, TraesCS3A02G397500, TraesCS3A02G428800, TraesCS3B02G401000, TraesCS3B02G466400, TraesCS3D02G166700, TraesCS3D02G292100, TraesCS3D02G362100, TraesCS3D02G391300, TraesCS3D02G391800, TraesCS4A02G106400, TraesCS4A02G116100, TraesCS4B02G185000, TraesCS5A02G336500, TraesCS5D02G272900, TraesCS6A02G405900, TraesCS7A02G415500, TraesCS7B02G048100, TraesCS7B02G202300, TraesCS7B02G315600, TraesCS7D02G019600, TraesCS7D02G147100, TraesCS7D02G147200, TraesCS7D02G215600, TraesCS7D02G409000